Dioxin degradation - Burkholderia territorii
KEGG pathway btei00621
Organism: Burkholderia territorii (Prokaryotes > Bacteria > Betaproteobacteria > Burkholderia)
Projected from a reference pathway through KEGG orthologs, so not all of it need apply to this organism.
Class: Metabolism > Xenobiotics biodegradation and metabolism

Reactions
2-Hydroxy-2,4-pentadienoate => 4-Hydroxy-2-oxopentanoate. 2-Hydroxy-2,4-pentadienoate + H2O <=> 4-Hydroxy-2-oxopentanoate (R02601, EC 4.2.1.80). Catalysed by 2-oxopent-4-enoate/cis-2-oxohex-4-enoate hydratase: WS51_00560, WS51_05695.
4-Hydroxy-2-oxopentanoate => Pyruvate + Acetaldehyde. Acetaldehyde + Pyruvate <=> 4-Hydroxy-2-oxopentanoate (R00750, EC 4.1.3.39). Catalysed by 4-hydroxy-2-oxovalerate/4-hydroxy-2-oxohexanoate aldolase: WS51_00570, WS51_05705.
Acetaldehyde => Acetyl-CoA. Acetaldehyde + CoA + NAD+ <=> Acetyl-CoA + NADH + H+ (R00228, EC 1.2.1.10). Catalysed by acetaldehyde/propanal dehydrogenase: WS51_00565, WS51_05700.
2-Hydroxymuconate <=> gamma-Oxalocrotonate (R03966, EC 5.3.2.6). Catalysed by 4-oxalocrotonate tautomerase: WS51_00580, WS51_01705, WS51_02715, WS51_06675.
gamma-Oxalocrotonate => 2-Hydroxy-2,4-pentadienoate. gamma-Oxalocrotonate <=> 2-Hydroxy-2,4-pentadienoate + CO2 (R02602, EC 4.1.1.77). Catalysed by 2-oxo-3-hexenedioate decarboxylase: WS51_00575.
